Hydrolases: acting on carbon-phosphorus bonds (EC 3.11) in the metabolic network seed_Seed160488_1 of Pseudomonas putida (strain ATCC 47054 / DSM 6125 / CFBP 8728 / NCIMB 11950 / KT2440)

- 2-Phosphonoacetaldehyde phosphonohydrolase (rxn00537): phosphonoacetaldehyde + H2O => H(+) + acetaldehyde + phosphate [cytoplasm]. Genes: peg.2187. EC 3.11.1.1
